# Cationic antimicrobial peptide (CAMP) resistance - Alicyclobacillus dauci
KEGG pathway adau01503
Organism: Alicyclobacillus dauci (Prokaryotes > Bacteria > Bacilli > Alicyclobacillus)
The steps and any description are KEGG's general ones. This genome's genes are matched to them by orthology.
Class: Human Diseases > Drug resistance: antimicrobial

Interactions and regulation (reference wiring, genes placed by orthology):
  NZD86_22050 [acrA] binds NZD86_22045 [acrB].

Genes:
  NZD86_06230: peptidoglycan-binding protein [K19236]
  NZD86_21185: L,D-transpeptidase [K19236]
  NZD86_22950: trypsin-like peptidase domain-containing protein [K04771; EC 3.4.21.107]
  NZD86_22050: efflux RND transporter periplasmic adaptor subunit [K03585]
  NZD86_22045: efflux RND transporter permease subunit [K18138]
